Glycine, serine and threonine metabolism - Actinomadura parvosata subsp. kistnae
KEGG pathway noa00260
Organism: Actinomadura parvosata subsp. kistnae (Prokaryotes > Bacteria > Actinomycetota > Nonomuraea)
Projected from a reference pathway through KEGG orthologs, so not all of it need apply to this organism.
Only part of this genome's gene assignments is listed here.
Class: Metabolism > Amino acid metabolism

Serine is derived from 3-phospho-D-glycerate, an intermediate of glycolysis, and glycine is derived from serine. Threonine is an essential amino acid, which animals cannot synthesize. In bacteria and plants, threonine is derived from aspartate.

Threonine biosynthesis, aspartate => homoserine => threonine (module M00018, complete in this genome):
(1) L-Aspartate => 4-Phospho-L-aspartate. ATP + L-Aspartate <=> ADP + 4-Phospho-L-aspartate (R00480, EC 2.7.2.4). Catalysed by aspartate kinase: BKM31_10910, BKM31_46405.
(2) 4-Phospho-L-aspartate => L-Aspartate 4-semialdehyde. L-Aspartate 4-semialdehyde + Orthophosphate + NADP+ <=> 4-Phospho-L-aspartate + NADPH + H+ (R02291, EC 1.2.1.11). Catalysed by aspartate-semialdehyde dehydrogenase: BKM31_46410.
(3) L-Aspartate 4-semialdehyde <=> L-Homoserine. L-Homoserine + NAD+ <=> L-Aspartate 4-semialdehyde + NADH + H+ (R01773, EC 1.1.1.3). Catalysed by homoserine dehydrogenase: BKM31_36605. Alternatively: L-Homoserine + NADP+ <=> L-Aspartate 4-semialdehyde + NADPH + H+ (R01775, EC 1.1.1.3). Catalysed by homoserine dehydrogenase: BKM31_36605.
(4) L-Homoserine => O-Phospho-L-homoserine. ATP + L-Homoserine <=> ADP + O-Phospho-L-homoserine (R01771, EC 2.7.1.39). Catalysed by homoserine kinase: BKM31_36560.
(5) O-Phospho-L-homoserine => L-Threonine. O-Phospho-L-homoserine + H2O <=> L-Threonine + Orthophosphate (R01466, EC 4.2.3.1). Catalysed by threonine synthase: BKM31_15255, BKM31_36565, BKM31_42135, BKM31_48930.

Serine biosynthesis, glycerate-3P => serine (module M00020, complete in this genome):
(1) 3-Phospho-D-glycerate <=> 3-Phosphonooxypyruvate. 3-Phospho-D-glycerate + NAD+ <=> 3-Phosphonooxypyruvate + NADH + H+ (R01513, EC 1.1.1.95). Catalysed by D-3-phosphoglycerate dehydrogenase / 2-oxoglutarate reductase: BKM31_46470, BKM31_53500, BKM31_53975.
(2) 3-Phosphonooxypyruvate <=> O-Phospho-L-serine. O-Phospho-L-serine + 2-Oxoglutarate <=> 3-Phosphonooxypyruvate + L-Glutamate (R04173, EC 2.6.1.52). Catalysed by phosphoserine aminotransferase: BKM31_40935.
(3) O-Phospho-L-serine => L-Serine. O-Phospho-L-serine + H2O <=> L-Serine + Orthophosphate (R00582, EC 3.1.3.3). Catalysed by phosphoserine phosphatase: BKM31_43460.

Betaine biosynthesis, choline => betaine (module M00555, complete in this genome):
(1) Choline => Betaine aldehyde. Choline + Acceptor <=> Betaine aldehyde + Reduced acceptor (R01025, EC 1.1.99.1). Catalysed by choline dehydrogenase: BKM31_35795.
(2) Betaine aldehyde => Betaine. Betaine aldehyde + NAD+ + H2O <=> Betaine + NADH + 2 H+ (R02565, EC 1.2.1.8). Catalysed by betaine-aldehyde dehydrogenase: BKM31_35295, BKM31_35710. Alternatively: Betaine aldehyde + NADP+ + H2O <=> Betaine + NADPH + 2 H+ (R02566, EC 1.2.1.8). Catalysed by betaine-aldehyde dehydrogenase: BKM31_35295, BKM31_35710.

Glycine cleavage system (module M00621, complete in this genome):
(1) Glycine + Lipoylprotein <=> [Protein]-S8-aminomethyldihydrolipoyllysine + CO2 (R03425, EC 1.4.4.2). Catalysed by glycine cleavage system P protein (glycine dehydrogenase): BKM31_23780.
(2) [Protein]-S8-aminomethyldihydrolipoyllysine + Tetrahydrofolate <=> Dihydrolipoylprotein + 5,10-Methylenetetrahydrofolate + Ammonia (R04125, EC 2.1.2.10). Catalysed by glycine cleavage system T protein (aminomethyltransferase): BKM31_35990.
(3) Dihydrolipoylprotein => Lipoylprotein. Dihydrolipoylprotein + NAD+ <=> Lipoylprotein + NADH + H+ (R03815, EC 1.8.1.4). Catalysed by dihydrolipoyl dehydrogenase: BKM31_29125, BKM31_48530.
(4) From the substrate of step 2: Glycine + Tetrahydrofolate => Ammonia + 5,10-Methylenetetrahydrofolate. Glycine + Tetrahydrofolate + NAD+ <=> 5,10-Methylenetetrahydrofolate + Ammonia + CO2 + NADH + H+ (R01221, EC 1.4.1.27). Catalysed by glycine cleavage system P protein (glycine dehydrogenase): BKM31_23780; dihydrolipoyl dehydrogenase: BKM31_29125, BKM31_48530; glycine cleavage system T protein (aminomethyltransferase): BKM31_35990; glycine cleavage system H protein: BKM31_35995.

Betaine degradation, bacteria, betaine => pyruvate (module M00975, partly present):
(1) Betaine => N,N-Dimethylglycine. Reaction R13016.
(2) N,N-Dimethylglycine => Sarcosine. N,N-Dimethylglycine + Tetrahydrofolate + Oxygen <=> Sarcosine + 5,10-Methylenetetrahydrofolate + Hydrogen peroxide (R01564, EC 1.5.3.10). Catalysed by dimethylglycine oxidase: BKM31_33565.
(3) Sarcosine => Glycine. Sarcosine + H2O + Oxygen <=> Glycine + Formaldehyde + Hydrogen peroxide (R00610, EC 1.5.3.1). Catalysed by sarcosine oxidase, subunit alpha: BKM31_33550; sarcosine oxidase, subunit beta: BKM31_33560; sarcosine oxidase, subunit delta: BKM31_33555. Alternatively: Sarcosine + Tetrahydrofolate + Oxygen <=> Glycine + 5,10-Methylenetetrahydrofolate + Hydrogen peroxide (R12967, EC 1.5.3.24). Catalysed by sarcosine oxidase, subunit alpha: BKM31_33550; sarcosine oxidase, subunit beta: BKM31_33560; sarcosine oxidase, subunit delta: BKM31_33555.
(4) Glycine <=> L-Serine. 5,10-Methylenetetrahydrofolate + Glycine + H2O <=> Tetrahydrofolate + L-Serine (R00945, EC 2.1.2.1). Catalysed by glycine hydroxymethyltransferase: glyA (BKM31_01355), BKM31_17250, BKM31_36510.
(5) L-Serine => Pyruvate. L-Serine <=> Pyruvate + Ammonia (R00220, EC 4.3.1.17, 4.3.1.19). Catalysed by L-serine dehydratase: BKM31_36000; threonine dehydratase: BKM31_09645, BKM31_29425, BKM31_55715.

Further reactions:
  L-Serine + L-Homocysteine => L-Cystathionine. L-Serine + L-Homocysteine <=> L-Cystathionine + H2O (R01290, EC 4.2.1.22). Catalysed by cystathionine beta-synthase: BKM31_51060.
  L-2,4-Diaminobutanoate => 1,3-Diaminopropane. L-2,4-Diaminobutanoate <=> 1,3-Diaminopropane + CO2 (R07650, EC 4.1.1.86). Catalysed by L-2,4-diaminobutyrate decarboxylase: BKM31_30945.
  L-Threonine <=> Glycine. L-Threonine <=> Glycine + Acetaldehyde (R00751, EC 4.1.2.48). Catalysed by threonine aldolase: BKM31_29565, BKM31_46055.
  Glycine <=> L-2-Amino-3-oxobutanoic acid. Acetyl-CoA + Glycine <=> CoA + L-2-Amino-3-oxobutanoic acid (R00371, EC 2.3.1.29). Catalysed by glycine C-acetyltransferase: BKM31_49125.
  Aminoacetone => Methylglyoxal. Aminoacetone + H2O + Oxygen <=> Methylglyoxal + Ammonia + Hydrogen peroxide (R02529, EC 1.4.3.21, 1.4.3.4). Catalysed by monoamine oxidase: BKM31_14485, BKM31_53175; primary-amine oxidase: BKM31_30940, BKM31_31400.
  Glycine <=> Glyoxylate. Glycine + 2-Oxoglutarate <=> Glyoxylate + L-Glutamate (R00372, EC 2.6.1.44). Catalysed by alanine-glyoxylate transaminase / serine-glyoxylate transaminase / serine-pyruvate transaminase: BKM31_31100.
  Glycine => Guanidinoacetate. L-Arginine + Glycine <=> L-Ornithine + Guanidinoacetate (R00565, EC 2.1.4.1). Catalysed by glycine amidinotransferase: BKM31_13755.
  Glycine <=> L-Allothreonine. L-Allothreonine <=> Glycine + Acetaldehyde (R06171, EC 4.1.2.48). Catalysed by threonine aldolase: BKM31_29565, BKM31_46055.
  L-Threonine => 2-Oxobutanoate. L-Threonine <=> 2-Oxobutanoate + Ammonia (R00996, EC 4.3.1.19). Catalysed by threonine dehydratase: BKM31_09645, BKM31_29425, BKM31_55715.
  L-Threonine => L-2-Amino-3-oxobutanoic acid. L-Threonine + NAD+ <=> L-2-Amino-3-oxobutanoic acid + NADH + H+ (R01465, EC 1.1.1.103). Catalysed by threonine 3-dehydrogenase: BKM31_49130.
  L-Serine <=> Hydroxypyruvate. L-Serine + Pyruvate <=> Hydroxypyruvate + L-Alanine (R00585, EC 2.6.1.51). Catalysed by alanine-glyoxylate transaminase / serine-glyoxylate transaminase / serine-pyruvate transaminase: BKM31_31100.
  L-Serine <=> Glycine. L-Serine + Glyoxylate <=> Hydroxypyruvate + Glycine (R00588, EC 2.6.1.45). Catalysed by alanine-glyoxylate transaminase / serine-glyoxylate transaminase / serine-pyruvate transaminase: BKM31_31100.
  L-Serine => L-Cysteine. L-Serine + Hydrogen sulfide <=> L-Cysteine + H2O (R00891, EC 4.2.1.22). Catalysed by cystathionine beta-synthase: BKM31_51060.
  L-Serine => Phosphatidylserine. CDP-diacylglycerol + L-Serine <=> CMP + Phosphatidylserine (R01800, EC 2.7.8.8). Catalysed by CDP-diacylglycerol---serine O-phosphatidyltransferase: BKM31_05335.
  L-Serine => L-Tryptophan. L-Serine + Indoleglycerol phosphate <=> L-Tryptophan + D-Glyceraldehyde 3-phosphate + H2O (R02722, EC 4.2.1.20). Catalysed by tryptophan synthase alpha chain: BKM31_27855, BKM31_48290; tryptophan synthase beta chain: BKM31_27860, BKM31_48285; tryptophan synthase beta chain: BKM31_57145.
  D-Glycerate => 2-Phospho-D-glycerate. D-Glycerate + ATP <=> 2-Phospho-D-glycerate + ADP (R08572, EC 2.7.1.165). Catalysed by glycerate 2-kinase: BKM31_28590.
  2-Phospho-D-glycerate <=> 3-Phospho-D-glycerate (R01518, EC 5.4.2.11). Catalysed by 2,3-bisphosphoglycerate-dependent phosphoglycerate mutase: BKM31_41250; 2,3-bisphosphoglycerate-dependent phosphoglycerate mutase: BKM31_30295.

Modules complete in this genome:
  Serine biosynthesis, glycerate-3P => serine (M00020)
  Threonine biosynthesis, aspartate => homoserine => threonine (M00018)
  Betaine biosynthesis, choline => betaine (M00555)
  Glycine cleavage system (M00621)
